Pathway: Terpenoid backbone biosynthesis - Borrelia afzelii (FLI)
KEGG pathway baf00900
Organism: Borrelia afzelii (FLI) (Prokaryotes > Bacteria > Spirochaetota > Borreliella)
Genes are placed on KEGG's reference pathway by orthology. The organism may not use every step.
Class: Metabolism > Metabolism of terpenoids and polyketides

C5 isoprenoid biosynthesis, mevalonate pathway (module M00095, partly present)
1) Acetyl-CoA <=> Acetoacetyl-CoA. 2 Acetyl-CoA <=> CoA + Acetoacetyl-CoA (R00238, EC 2.3.1.9). Catalysed by acetyl-CoA C-acetyltransferase: fadA (BAPKO_0110).
2) Acetoacetyl-CoA + Acetyl-CoA => (S)-3-Hydroxy-3-methylglutaryl-CoA. (S)-3-Hydroxy-3-methylglutaryl-CoA + CoA <=> Acetyl-CoA + H2O + Acetoacetyl-CoA (R01978, EC 2.3.3.10). Catalysed by hydroxymethylglutaryl-CoA synthase: BAPKO_0727.
3) (S)-3-Hydroxy-3-methylglutaryl-CoA => (R)-Mevalonate. Reaction R02082. No gene is listed for this step.
4) (R)-Mevalonate => (R)-5-Phosphomevalonate. ATP + (R)-Mevalonate <=> ADP + (R)-5-Phosphomevalonate (R02245, EC 2.7.1.36). Catalysed by mevalonate kinase: BAPKO_0732.
5) (R)-5-Phosphomevalonate => (R)-5-Diphosphomevalonate. ATP + (R)-5-Phosphomevalonate <=> ADP + (R)-5-Diphosphomevalonate (R03245, EC 2.7.4.2). Catalysed by phosphomevalonate kinase: BAPKO_0731.
6) (R)-5-Diphosphomevalonate => Isopentenyl diphosphate. ATP + (R)-5-Diphosphomevalonate <=> ADP + Orthophosphate + Isopentenyl diphosphate + CO2 (R01121, EC 4.1.1.33). Catalysed by diphosphomevalonate decarboxylase: BAPKO_0730.
7) Isopentenyl diphosphate <=> Dimethylallyl diphosphate (R01123, EC 5.3.3.2). Catalysed by isopentenyl-diphosphate Delta-isomerase: BAPKO_0728.

Further reactions
- (S)-3-Hydroxy-3-methylglutaryl-CoA <=> (R)-Mevalonate. (R)-Mevalonate + CoA + 2 NAD+ <=> (S)-3-Hydroxy-3-methylglutaryl-CoA + 2 NADH + 2 H+ (R02081, EC 1.1.1.88). Catalysed by hydroxymethylglutaryl-CoA reductase: mvaA (BAPKO_0729).
- trans,trans-Farnesyl diphosphate => di-trans,poly-cis-Undecaprenyl diphosphate. trans,trans-Farnesyl diphosphate + 8 Isopentenyl diphosphate <=> di-trans,poly-cis-Undecaprenyl diphosphate + 8 Diphosphate (R06447, EC 2.5.1.31). Catalysed by undecaprenyl diphosphate synthase: BAPKO_0121.
- trans,trans-Farnesyl diphosphate => all-trans-Octaprenyl diphosphate. trans,trans-Farnesyl diphosphate + 5 Isopentenyl diphosphate <=> all-trans-Octaprenyl diphosphate + 5 Diphosphate (R09248, EC 2.5.1.90). Catalysed by octaprenyl-diphosphate synthase: ispB (BAPKO_0324).
